LPS lipid A biosynthesis in Mycobacterium uberis

Class: Bacterial outer membrane biogenesis. Proteins placed by automatic annotation (unreviewed entries).

Member: UDP-N-acetylglucosamine diphosphorylase (EC 2.7.7.23); glucosamine-1-phosphate N-acetyltransferase (EC 2.3.1.157). Genes: glmU (MUBE_04305, A0A3E1HJI3)
  N-acetyl-alpha-D-glucosamine 1-phosphate + UTP + H(+) = UDP-N-acetyl-alpha-D-glucosamine + diphosphate [RHEA:13509]
  alpha-D-glucosamine 1-phosphate + acetyl-CoA = N-acetyl-alpha-D-glucosamine 1-phosphate + CoA + H(+) [RHEA:13725]
